# Toluene degradation - Pseudarthrobacter psychrotolerans
KEGG pathway psey00623
Organism: Pseudarthrobacter psychrotolerans (Prokaryotes > Bacteria > Actinomycetota > Pseudarthrobacter)
Genes are placed on KEGG's reference pathway by orthology. The organism may not use every step.
Class: Metabolism > Xenobiotics biodegradation and metabolism

## Reactions
- 3-Cresol => 2,3-Dihydroxytoluene. 3-Cresol + Oxygen + NADPH + H+ <=> 2,3-Dihydroxytoluene + NADP+ + H2O (R03566, EC 1.14.13.7). Catalysed by phenol 2-monooxygenase (NADPH): GU243_14685.
- 4-Methylcatechol => 3-Methyl-cis,cis-hexadienedioate. 4-Methylcatechol + Oxygen <=> 3-Methyl-cis,cis-hexadienedioate (R05299, EC 1.13.11.1). Catalysed by catechol 1,2-dioxygenase: catA (GU243_07185).
- 3-Chloro-2-methyldienelactone => 3-Chloro-2-methylmaleylacetate. 3-Chloro-2-methyldienelactone + H2O <=> 3-Chloro-2-methylmaleylacetate (R09220, EC 3.1.1.45). Catalysed by carboxymethylenebutenolidase: GU243_11585.
- 2-Chloro-5-methyl-cis-dienelactone => 2-Chloro-5-methylmaleylacetate. 2-Chloro-5-methyl-cis-dienelactone + H2O <=> 2-Chloro-5-methylmaleylacetate (R09222, EC 3.1.1.45). Catalysed by carboxymethylenebutenolidase: GU243_11585.
